Organism: Allosediminivita pacifica. Proteins placed by automatic annotation (unreviewed entries).

Sub-pathway: glutaryl-CoA from L-lysine
Step 6 of 6: dihydrolipoyllysine-residue succinyltransferase (EC 2.3.1.61). Genes: C8N44_101207 (A0A2T6BA59)
  N(6)-[(R)-dihydrolipoyl]-L-lysyl-[protein] + succinyl-CoA = N(6)-[(R)-S(8)-succinyldihydrolipoyl]-L-lysyl-[protein] + CoA [RHEA:15213]

Pathway: L-lysine degradation via saccharopine pathway (amino-acid degradation) in Allosediminivita pacifica.
